Organism: Bordetella genomosp. 9. Proteins placed by automatic annotation (unreviewed entries).

Sub-pathway: glycine from L-threonine
Step 2 of 2: glycine C-acetyltransferase (EC 2.3.1.29). Genes: kbl (CAL26_26445, A0A261R7K0)
  glycine + acetyl-CoA = (2S)-2-amino-3-oxobutanoate + CoA [RHEA:20736]

Pathway: L-threonine degradation via oxydo-reductase pathway (amino-acid degradation) in Bordetella genomosp. 9.
